Secondary metabolism > terpenoids > isoprenyl diphosphate biosynthesis
Helianthus annuus, MapMan bin assignment (PLAZA 5.0)

Identifier: 9.1.3
Parent bin: Secondary metabolism > terpenoids
Child terms with annotated genes: Secondary metabolism > terpenoids > isoprenyl diphosphate biosynthesis > geranyl diphosphate synthase complex (3); Secondary metabolism > terpenoids > isoprenyl diphosphate biosynthesis > farnesyl diphosphate synthase (4); Secondary metabolism > terpenoids > isoprenyl diphosphate biosynthesis > isoprenyl diphosphate synthase (IDS) (6)

Secondary metabolism > terpenoids > isoprenyl diphosphate biosynthesis > geranyl diphosphate synthase complex (3):
HanXRQChr12g0377161, HanXRQChr10g0297371, HanXRQChr08g0211611

Secondary metabolism > terpenoids > isoprenyl diphosphate biosynthesis > farnesyl diphosphate synthase (4):
HanXRQChr05g0160311 HanXRQChr08g0232671 HanXRQChr11g0334161 HanXRQChr11g0334191

Secondary metabolism > terpenoids > isoprenyl diphosphate biosynthesis > isoprenyl diphosphate synthase (IDS) (6):
HanXRQChr05g0155721, HanXRQChr08g0211581, HanXRQChr08g0211611, HanXRQChr10g0297371, HanXRQChr12g0377161, HanXRQChr14g0429141
